CDP-diacylglycerol biosynthesis in Sphingobacterium humi

Class: Phospholipid metabolism. Proteins placed by automatic annotation (unreviewed entries).

Sub-pathway: CDP-diacylglycerol from sn-glycerol 3-phosphate
Step 3 of 3: phosphatidate cytidylyltransferase (EC 2.7.7.41). Genes: GQF63_14300 (A0A6N8L0D6)
  a 1,2-diacyl-sn-glycero-3-phosphate + CTP + H(+) = a CDP-1,2-diacyl-sn-glycerol + diphosphate [RHEA:16229]
